Carbohydrate-active enzymes of one genome, by CAZy family (locus or protein name [GenBank protein]).
Glycoside Hydrolases (GH) in 14 proteins; GlycosylTransferases (GT) in 22 proteins; Polysaccharide Lyases (PL) in 1 proteins; Carbohydrate Esterases (CE) in 2 proteins; Carbohydrate-Binding Modules (CBM) in 5 proteins

GH1
  FP484_04120 [QDS59878.1]
  FP484_00135 (LacG) [QDS59149.1]
GH13
  FP484_05095 (TreC) [QDS60060.1]
  FP484_10600 [QDS61085.1]
GH32
  FP484_13545 [QDS61589.1]
GH73
  FP484_00740 [QDS61719.1]
  FP484_08185 [QDS60627.1]
  FP484_07455 [QDS60490.1]
  FP484_03195 [QDS59711.1]
  FP484_11955 [QDS61339.1]
  FP484_02585 [QDS59604.1]
GH170
  FP484_03725 [QDS61742.1]
GHnc
  FP484_02155 (IsaA) [QDS59523.1]
  FP484_13875 (SceD) [QDS61645.1]
GT2
  FP484_06375 [QDS60286.1]
  FP484_04080 [QDS59871.1]
  FP484_02125 [QDS59518.1]
  FP484_06050 [QDS60222.1]
  FP484_02695 (PgaC) [QDS59624.1]
GT4
  FP484_08090 (fragment) [QDS60608.1]
  FP484_02605 (GtfA) [QDS59608.1]
  FP484_10345 (BshA) [QDS61036.1]
  FP484_05665 [QDS60152.1]
  FP484_05660 [QDS60151.1]
  FP484_03420 [QDS59751.1]
  FP484_03555 [QDS59778.1]
  FP484_03570 [QDS59781.1]
GT8
  FP484_02600 (GtfB) [QDS59607.1]
GT26
  FP484_06030 [QDS60218.1]
GT28
  FP484_07980 [QDS60591.1]
  FP484_10140 [QDS60997.1]
GT51
  FP484_12680 [QDS61434.1]
  FP484_11720 [QDS61295.1]
  FP484_10305 [QDS61028.1]
GT119
  FP484_08505 [QDS60689.1]
  FP484_13800 [QDS61633.1]
PL8
  FP484_00205 [QDS59162.1]
CE4
  FP484_02705 (IcaB) [QDS59626.1]
CE9
  FP484_06360 (NagA) [QDS60283.1]
CBM50
  FP484_09210 [QDS60822.1]
  FP484_06665 [QDS60343.1]
  FP484_10465 (EbpS) [QDS61058.1]
CBM50+CBM50
  FP484_06175 [QDS60247.1]
CBM50+CBM50+CBM50
  FP484_05040 (AaA) [QDS60050.1]

The entry described above is Staphylococcus aureus B8-13D.